DTTP biosynthesis in Calorimonas adulescens

Class: Pyrimidine metabolism. Proteins placed by automatic annotation (unreviewed entries).

Member: thymidylate synthase (FAD) (EC 2.1.1.148). Genes: thyX (FWJ32_03600, A0A5D8QE72)
  dUMP + (6R)-5,10-methylene-5,6,7,8-tetrahydrofolate + NADPH + H(+) = dTMP + (6S)-5,6,7,8-tetrahydrofolate + NADP(+) [RHEA:29043]
